L-phenylalanine degradation in Paenacidovorax caeni

Class: Amino-acid degradation. Proteins placed by automatic annotation (unreviewed entries).

Sub-pathway: acetoacetate and fumarate from L-phenylalanine
Step 1 of 6: phenylalanine 4-monooxygenase (EC 1.14.16.1). Genes: SAMN04489707_1006107 (A0A1I7GQY3)
  (6R)-L-erythro-5,6,7,8-tetrahydrobiopterin + L-phenylalanine + O2 = (4aS,6R)-4a-hydroxy-L-erythro-5,6,7,8-tetrahydrobiopterin + L-tyrosine [RHEA:20273]
